Hopanoid biosynthesis in Streptomyces abyssalis

Class: Secondary metabolite biosynthesis. Proteins placed by automatic annotation (unreviewed entries).

Other members. Genes: AN215_05155 (A0A1E7JSK9)
